XMP biosynthesis via salvage pathway in Lentilactobacillus buchneri subsp. silagei CD034

Class: Purine metabolism. Proteins placed by automatic annotation (unreviewed entries).

Sub-pathway: XMP from xanthine
Step 1 of 1: xanthine phosphoribosyltransferase (EC 2.4.2.22). Genes: xpt (LBUCD034_1761, J9W9G3)
  XMP + diphosphate = xanthine + 5-phospho-alpha-D-ribose 1-diphosphate [RHEA:10800]
